Phosphatidylethanolamine biosynthesis in Pseudideonella sakaiensis

Class: Phospholipid metabolism. Proteins placed by automatic annotation (unreviewed entries).

Sub-pathway: phosphatidylethanolamine from CDP-diacylglycerol
Step 2 of 2: phosphatidylserine decarboxylase (EC 4.1.1.65). Genes: psd (ISF6_5380, A0A0K8NWA4)
  a 1,2-diacyl-sn-glycero-3-phospho-L-serine + H(+) = a 1,2-diacyl-sn-glycero-3-phosphoethanolamine + CO2 [RHEA:20828]

Not placed at a step:
Other members. Genes: ISF6_2244 (A0A0K8P1J0)
